Organism: Pseudescherichia vulneris NBRC 102420. Proteins placed by automatic annotation (unreviewed entries).

Sub-pathway: menaquinol from 1,4-dihydroxy-2-naphthoate
Step 1 of 2: 1,4-dihydroxy-2-naphthoate polyprenyltransferase (EC 2.5.1.74). Genes: menA (EV102420_25_00670, A0A090V501)
  an all-trans-polyprenyl diphosphate + 1,4-dihydroxy-2-naphthoate + H(+) = a 2-demethylmenaquinol + CO2 + diphosphate [RHEA:26478]
Step 2 of 2: demethylmenaquinone methyltransferase (EC 2.1.1.163); 2-methoxy-6-polyprenyl-1,4-benzoquinol methylase (EC 2.1.1.201). Genes: ubiE (EV102420_39_00160, A0A090VYV6)
  a 2-demethylmenaquinol + S-adenosyl-L-methionine = a menaquinol + S-adenosyl-L-homocysteine + H(+) [RHEA:42640]
  a 2-methoxy-6-(all-trans-polyprenyl)benzene-1,4-diol + S-adenosyl-L-methionine = a 5-methoxy-2-methyl-3-(all-trans-polyprenyl)benzene-1,4-diol + S-adenosyl-L-homocysteine + H(+) [RHEA:28286]

Not placed at a step:
Member: o-succinylbenzoate synthase (EC 4.2.1.113). Genes: menC (EV102420_07_01630, A0A090V243)
  (1R,6R)-6-hydroxy-2-succinyl-cyclohexa-2,4-diene-1-carboxylate = 2-succinylbenzoate + H2O [RHEA:10196]
Member: 2-succinyl-5-enolpyruvyl-6-hydroxy-3-cyclohexene-1-carboxylic-acid synthase (EC 2.2.1.9). Genes: menD (EV102420_07_01600, A0A090UXU0)
  isochorismate + 2-oxoglutarate + H(+) = 5-enolpyruvoyl-6-hydroxy-2-succinyl-cyclohex-3-ene-1-carboxylate + CO2 [RHEA:25593]
Member: 2-succinyl-6-hydroxy-2,4-cyclohexadiene-1-carboxylate synthase (EC 4.2.99.20). Genes: menH (EV102420_07_01610, A0A090VQE2)
  5-enolpyruvoyl-6-hydroxy-2-succinyl-cyclohex-3-ene-1-carboxylate = (1R,6R)-6-hydroxy-2-succinyl-cyclohexa-2,4-diene-1-carboxylate + pyruvate [RHEA:25597]
Member: 1,4-dihydroxy-2-naphthoyl-CoA hydrolase (EC 3.1.2.28). Genes: ydiI (EV102420_26_00390, A0A090V9N8)
  1,4-dihydroxy-2-naphthoyl-CoA + H2O = 1,4-dihydroxy-2-naphthoate + CoA + H(+) [RHEA:26309]
Member: 1,4-dihydroxy-2-naphthoyl-CoA synthase (EC 4.1.3.36). Genes: menB (EV102420_07_01620, A0A090UZM8)
  2-succinylbenzoyl-CoA + H(+) = 1,4-dihydroxy-2-naphthoyl-CoA + H2O [RHEA:26562]

Pathway: menaquinone biosynthesis (quinol/quinone metabolism) in Pseudescherichia vulneris NBRC 102420.
